Organism: Psychrobacter piechaudii. Proteins placed by automatic annotation (unreviewed entries).

Sub-pathway: alpha-ribazole from 5,6-dimethylbenzimidazole
Step 1 of 2: nicotinate-nucleotide--dimethylbenzimidazole phosphoribosyltransferase (EC 2.4.2.21). Genes: cobT (A1232T_01035, A0A1R4GS13)
  5,6-dimethylbenzimidazole + nicotinate beta-D-ribonucleotide = alpha-ribazole 5'-phosphate + nicotinate + H(+) [RHEA:11196]

Pathway: alpha-ribazole biosynthesis (nucleoside biosynthesis) in Psychrobacter piechaudii.
